Lipid A biosynthesis in Natronosporangium hydrolyticum DSM 106523

Genome GCF_016925615.1 (Actinomycetota); 1 of 9 orthologous groups present.

- LpxP, Palmitoleoyl-ACP: Kdo2-lipid-IV acyltransferase (COG1560; EC 2.3.1.242): JQS43_RS12020 (WP_275581067.1, 309 aa)
  (9Z)-hexadecenoyl-[ACP] + alpha-Kdo-(2->4)-alpha-Kdo-(2->6)-lipid IVA (E. coli) = (9Z)-hexadecenoyl-(Kdo)2-lipid IVA (E. coli) + holo-[ACP]
Not found in this genome: LpxA (COG1043), LpxC (COG0774), LpxD (COG1044), LpxB (COG0763), LpxK (COG1663), KdsA (COG2877), KdsB (COG1212), KdtA (COG1519)
